L-kynurenine degradation in Halobacillus alkaliphilus

Class: Amino-acid degradation. Proteins placed by automatic annotation (unreviewed entries).

Sub-pathway: L-alanine and anthranilate from L-kynurenine
Step 1 of 1: kynureninase (EC 3.7.1.3). Genes: kynU (SAMN05216353_12436, A0A1I2PJC7)
  3-hydroxy-L-kynurenine + H2O = 3-hydroxyanthranilate + L-alanine + H(+) [RHEA:25143]
  L-kynurenine + H2O = anthranilate + L-alanine + H(+) [RHEA:16813]
